Organism: Natronorubrum sulfidifaciens JCM 14089. Proteins placed by automatic annotation (unreviewed entries).

Sub-pathway: chorismate from D-erythrose 4-phosphate and phosphoenolpyruvate
Step 3 of 7: 3-dehydroquinate dehydratase (EC 4.2.1.10). Genes: aroD (C495_10679, L9W4Y0)
  3-dehydroquinate = 3-dehydroshikimate + H2O [RHEA:21096]
Step 4 of 7: shikimate dehydrogenase (NADP(+)) (EC 1.1.1.25). Genes: aroE (C495_12934, L9W2Z8)
  shikimate + NADP(+) = 3-dehydroshikimate + NADPH + H(+) [RHEA:17737]
Step 5 of 7: shikimate kinase (EC 2.7.1.71). Genes: aroK (C495_00810, L9WJS6)
  shikimate + ATP = 3-phosphoshikimate + ADP + H(+) [RHEA:13121]
Step 6 of 7: 3-phosphoshikimate 1-carboxyvinyltransferase (EC 2.5.1.19). Genes: aroA (C495_13361, L9W248)
  3-phosphoshikimate + phosphoenolpyruvate = 5-O-(1-carboxyvinyl)-3-phosphoshikimate + phosphate [RHEA:21256]
Step 7 of 7: chorismate synthase (EC 4.2.3.5). Genes: aroC (C495_13351, L9W1K7)
  5-O-(1-carboxyvinyl)-3-phosphoshikimate = chorismate + phosphate [RHEA:21020]

Pathway: chorismate biosynthesis (metabolic intermediate biosynthesis) in Natronorubrum sulfidifaciens JCM 14089.
